A KEGG organism pathway
Organism: Leucobacter allii (Prokaryotes > Bacteria > Actinomycetota > Leucobacter)
Projected from a reference pathway through KEGG orthologs, so not all of it need apply to this organism.

Reactions:
- trans-Cinnamate => cis-3-(3-Carboxyethenyl)-3,5-cyclohexadiene-1,2-diol. trans-Cinnamate + Oxygen + NADH + H+ <=> cis-3-(3-Carboxyethenyl)-3,5-cyclohexadiene-1,2-diol + NAD+ (R06783, EC 1.14.12.19). Catalysed by 3-phenylpropionate/trans-cinnamate dioxygenase ferredoxin reductase component: MUN78_01400, MUN78_14435; 3-phenylpropionate/trans-cinnamate dioxygenase ferredoxin component: MUN78_06585.
- Phenylacetic acid => Phenylacetyl-CoA. ATP + Phenylacetic acid + CoA <=> AMP + Diphosphate + Phenylacetyl-CoA (R02539, EC 6.2.1.30). Catalysed by phenylacetate-CoA ligase: MUN78_00520.
- 5-Carboxy-2-pentenoyl-CoA => (3S)-3-Hydroxyadipyl-CoA. 5-Carboxy-2-pentenoyl-CoA + H2O <=> (3S)-3-Hydroxyadipyl-CoA (R06942, EC 4.2.1.17). Catalysed by enoyl-CoA hydratase: MUN78_05360.
- Phenylpropanoate => cis-3-(Carboxy-ethyl)-3,5-cyclo-hexadiene-1,2-diol. Phenylpropanoate + Oxygen + NADH + H+ <=> cis-3-(Carboxy-ethyl)-3,5-cyclo-hexadiene-1,2-diol + NAD+ (R06782, EC 1.14.12.19). Catalysed by 3-phenylpropionate/trans-cinnamate dioxygenase ferredoxin reductase component: MUN78_01400, MUN78_14435; 3-phenylpropionate/trans-cinnamate dioxygenase ferredoxin component: MUN78_06585.
- Phenylpyruvate <=> L-Phenylalanine. L-Phenylalanine + 2-Oxoglutarate <=> Phenylpyruvate + L-Glutamate (R00694, EC 2.6.1.1, 2.6.1.9). Catalysed by aspartate aminotransferase: MUN78_01985; histidinol-phosphate aminotransferase: MUN78_05225, MUN78_15750.
- 2-Phenylacetamide => Phenylacetic acid. 2-Phenylacetamide + H2O <=> Phenylacetic acid + Ammonia (R02540, EC 3.5.1.4). Catalysed by amidase: MUN78_05565, MUN78_09895, MUN78_14920, MUN78_16005.
- Phenethylamine <=> Phenylacetaldehyde. Phenethylamine + Oxygen + H2O <=> Phenylacetaldehyde + Ammonia + Hydrogen peroxide (R02613, EC 1.4.3.21). Catalysed by primary-amine oxidase: MUN78_11515.
- Phenylethyl alcohol <=> Phenylacetaldehyde. Phenylethyl alcohol + NAD+ <=> Phenylacetaldehyde + NADH + H+ (R02611, EC 1.1.1.90). Catalysed by aryl-alcohol dehydrogenase: MUN78_11885, MUN78_15770.

Compounds on the reference map, across all species:
Pyruvate; Acetyl-CoA; Succinate; L-Phenylalanine; L-Tyrosine; Acetaldehyde; Succinyl-CoA; Fumarate; Phenylpyruvate; trans-Cinnamate; Benzoyl-CoA; Phenylacetyl-CoA; 2-Hydroxy-2,4-pentadienoate; Phenylacetaldehyde; 4-Hydroxyphenylacetate; 3-(2-Hydroxyphenyl)propanoate; trans-2-Hydroxycinnamate; alpha-Oxo-benzeneacetic acid; 3-Oxoadipyl-CoA; D-Phenylalanine; 2-Phenylacetamide; 2-Hydroxy-3-phenylpropenoate; N-Acetyl-L-phenylalanine; 4-Hydroxy-2-oxopentanoate; 3-(2,3-Dihydroxyphenyl)propanoate; Phenylacetylglutamine; 2-Hydroxy-6-oxonona-2,4-diene-1,9-dioate; Phenethylamine; 3-Hydroxyphenylacetate; Phenylacetylglycine; Phenyllactate; Phenylpropanoate; 2-Hydroxyphenylacetate; Phenylethyl alcohol; 2,6-Dihydroxyphenylacetate; Phenylacetic acid; 3-(3-Hydroxyphenyl)propanoic acid; cis-3-(Carboxy-ethyl)-3,5-cyclo-hexadiene-1,2-diol; trans-3-Hydroxycinnamate; cis-3-(3-Carboxyethenyl)-3,5-cyclohexadiene-1,2-diol; trans-2,3-Dihydroxycinnamate; 2-Hydroxy-6-ketononatrienedioate; 5-Carboxy-2-pentenoyl-CoA; (3S)-3-Hydroxyadipyl-CoA; Phenylglyoxylyl-CoA; 3-Oxo-5,6-dehydrosuberyl-CoA; 3-Oxo-5,6-dehydrosuberyl-CoA semialdehyde; 2-Oxepin-2(3H)-ylideneacetyl-CoA; 2-(1,2-Epoxy-1,2-dihydrophenyl)acetyl-CoA

The pathway described above: Phenylalanine metabolism - Leucobacter allii
KEGG pathway lall00360
Class: Metabolism > Amino acid metabolism

Related pathways:
- Glycolysis / Gluconeogenesis; Citrate cycle (TCA cycle); Tyrosine metabolism; Benzoate degradation; Phenylalanine, tyrosine and tryptophan biosynthesis; Styrene degradation
